Pathway: Lysine biosynthesis - Sodalis glossinidius
KEGG pathway sgl00300
Organism: Sodalis glossinidius (Prokaryotes > Bacteria > Enterobacteria > Sodalis)
Derived from the reference map by orthology, which does not show that the pathway is active here.
Class: Metabolism > Amino acid metabolism

Lysine biosynthesis, succinyl-DAP pathway, aspartate => lysine (module M00016, partly present):
1) L-Aspartate => 4-Phospho-L-aspartate. ATP + L-Aspartate <=> ADP + 4-Phospho-L-aspartate (R00480, EC 2.7.2.4). Catalysed by aspartate kinase: SG2147; bifunctional aspartokinase / homoserine dehydrogenase 1: SG0404.
2) 4-Phospho-L-aspartate => L-Aspartate 4-semialdehyde. L-Aspartate 4-semialdehyde + Orthophosphate + NADP+ <=> 4-Phospho-L-aspartate + NADPH + H+ (R02291, EC 1.2.1.11). Catalysed by aspartate-semialdehyde dehydrogenase: SG2330.
3) L-Aspartate 4-semialdehyde => (2S,4S)-4-Hydroxy-2,3,4,5-tetrahydrodipicolinate. L-Aspartate 4-semialdehyde + Pyruvate <=> (2S,4S)-4-Hydroxy-2,3,4,5-tetrahydrodipicolinate + H2O (R10147, EC 4.3.3.7). Catalysed by 4-hydroxy-tetrahydrodipicolinate synthase: SG1726.
4) (2S,4S)-4-Hydroxy-2,3,4,5-tetrahydrodipicolinate => 2,3,4,5-Tetrahydrodipicolinate. 2,3,4,5-Tetrahydrodipicolinate + NAD+ + H2O <=> (2S,4S)-4-Hydroxy-2,3,4,5-tetrahydrodipicolinate + NADH + H+ (R04198, EC 1.17.1.8). Catalysed by 4-hydroxy-tetrahydrodipicolinate reductase: SG0418. Alternatively: 2,3,4,5-Tetrahydrodipicolinate + NADP+ + H2O <=> (2S,4S)-4-Hydroxy-2,3,4,5-tetrahydrodipicolinate + NADPH + H+ (R04199, EC 1.17.1.8). Catalysed by 4-hydroxy-tetrahydrodipicolinate reductase: SG0418.
5) 2,3,4,5-Tetrahydrodipicolinate => N-Succinyl-2-L-amino-6-oxoheptanedioate. Succinyl-CoA + 2,3,4,5-Tetrahydrodipicolinate + H2O <=> CoA + N-Succinyl-2-L-amino-6-oxoheptanedioate (R04365, EC 2.3.1.117). Catalysed by 2,3,4,5-tetrahydropyridine-2,6-dicarboxylate N-succinyltransferase: SG1946.
6) N-Succinyl-2-L-amino-6-oxoheptanedioate <=> N-Succinyl-LL-2,6-diaminoheptanedioate. Reaction R04475. No gene is listed for this step.
7) N-Succinyl-LL-2,6-diaminoheptanedioate => LL-2,6-Diaminoheptanedioate. N-Succinyl-LL-2,6-diaminoheptanedioate + H2O <=> Succinate + LL-2,6-Diaminoheptanedioate (R02734, EC 3.5.1.18). Catalysed by succinyl-diaminopimelate desuccinylase: SG1718.
8) LL-2,6-Diaminoheptanedioate <=> meso-2,6-Diaminoheptanedioate (R02735, EC 5.1.1.7). Catalysed by diaminopimelate epimerase: SG2346.
9) meso-2,6-Diaminoheptanedioate => L-Lysine. meso-2,6-Diaminoheptanedioate <=> L-Lysine + CO2 (R00451, EC 4.1.1.20). Catalysed by diaminopimelate decarboxylase: SGP1_0043, SG1988.

Further reactions:
  meso-2,6-Diaminoheptanedioate => UDP-N-acetylmuramoyl-L-alanyl-gamma-D-glutamyl-meso-2,6-diaminopimelate. ATP + UDP-N-acetylmuramoyl-L-alanyl-D-glutamate + meso-2,6-Diaminoheptanedioate <=> ADP + Orthophosphate + UDP-N-acetylmuramoyl-L-alanyl-gamma-D-glutamyl-meso-2,6-diaminopimelate (R02788, EC 6.3.2.13). Catalysed by UDP-N-acetylmuramoyl-L-alanyl-D-glutamate--2,6-diaminopimelate ligase: SG0444.
  UDP-N-acetylmuramoyl-L-alanyl-gamma-D-glutamyl-meso-2,6-diaminopimelate => UDP-N-acetylmuramoyl-L-alanyl-D-glutamyl-6-carboxy-L-lysyl-D-alanyl-D-alanine. ATP + UDP-N-acetylmuramoyl-L-alanyl-gamma-D-glutamyl-meso-2,6-diaminopimelate + D-Alanyl-D-alanine <=> ADP + Orthophosphate + UDP-N-acetylmuramoyl-L-alanyl-D-glutamyl-6-carboxy-L-lysyl-D-alanyl-D-alanine (R04617, EC 6.3.2.10). Catalysed by UDP-N-acetylmuramoyl-tripeptide--D-alanyl-D-alanine ligase: SG0445.
  L-Homoserine <=> L-Aspartate 4-semialdehyde. L-Homoserine + NAD+ <=> L-Aspartate 4-semialdehyde + NADH + H+ (R01773, EC 1.1.1.3). Catalysed by bifunctional aspartokinase / homoserine dehydrogenase 1: SG0404.
  L-Homoserine <=> L-Aspartate 4-semialdehyde. L-Homoserine + NADP+ <=> L-Aspartate 4-semialdehyde + NADPH + H+ (R01775, EC 1.1.1.3). Catalysed by bifunctional aspartokinase / homoserine dehydrogenase 1: SG0404.
